UMP biosynthesis via salvage pathway in Dickeya aquatica

Class: Pyrimidine metabolism. Proteins placed by automatic annotation (unreviewed entries).

Sub-pathway: UMP from uridine
Step 1 of 1: uridine/cytidine kinase (EC 2.7.1.48). Genes: udk (DAQ1742_02934, A0A375ACY3)
  uridine + ATP = UMP + ADP + H(+) [RHEA:16825]
  cytidine + ATP = CMP + ADP + H(+) [RHEA:24674]

Sub-pathway: uracil from uridine (phosphorylase route)
Step 1 of 1: uridine phosphorylase (EC 2.4.2.3); pyrimidine-nucleoside phosphorylase (EC 2.4.2.2). Genes: udp (DAQ1742_00245, A0A375A5Q4)
  uridine + phosphate = alpha-D-ribose 1-phosphate + uracil [RHEA:24388]

Sub-pathway: UMP from uracil
Step 1 of 1: uracil phosphoribosyltransferase (EC 2.4.2.9). Genes: upp (DAQ1742_03078, A0A375ACS7)
  UMP + diphosphate = 5-phospho-alpha-D-ribose 1-diphosphate + uracil [RHEA:13017]
